EMBL GEMs Tropicimonas isoalkanivorans DSM 19548, a genome-scale metabolic model of Tropicimonas isoalkanivorans DSM 19548: subsystems with one or two reactions
The model file names no subsystems; reactions are grouped by the subsystem or pathway that their identifiers have in BiGG, VMH, KEGG or MetaCyc, so a group may be only a fragment of its pathway.

Aromatic Acid Breakdown
- H+ [periplasm] + 3 Hydroxyphenylacetic acid [periplasm] → H+ [cytosol] + 3 Hydroxyphenylacetic acid [cytosol]. HPA permease, encoded by WP_093358493.1.
- H+ + Nicotinamide adenine dinucleotide - reduced + O2 + 3 Hydroxyphenylacetic acid → H2O + Nicotinamide adenine dinucleotide + 3-4-Dihydroxyphenylacetate in the cytosol. HPA monooxygenase (EC 1.14.14.9), encoded by WP_093359643.1 and WP_093359645.1.

Benzoate degradation
- Coenzyme A + 3-Oxoadipyl-CoA → Acetyl-CoA + Succinyl-CoA in the cytosol. 3-oxoadipyl-CoA thiolase (EC 2.3.1.174), encoded by WP_093360293.1 or WP_093361856.1 or WP_093362955.1.

Urea cycle and metabolism of amino groups
- 4-Aminobutanal + H2O + Nicotinamide adenine dinucleotide phosphate → 4-Aminobutanoate + 2 H+ + Nicotinamide adenine dinucleotide phosphate - reduced in the cytosol. 4-Aminobutyraldehyde:NAD+ oxidoreductase (EC 1.2.1.3), encoded by WP_093359283.1.

Nucleotides
- DAMP + DATP ⇌ 2 DADP in the cytosol. Adenylate kinase (d form), encoded by WP_093362025.1.
- ATP + H+ + Sulfate → Adenosine 5'-phosphosulfate + Diphosphate in the cytosol. Sulfate adenylyltransferase (EC 2.7.7.4), encoded by WP_093361328.1.

Purine metabolism (De novo)
- 5-amino-1-(5-phospho-D-ribosyl)imidazole + ATP + CO2 + H2O → 5-amino-1-(5-phospho-D-ribosyl)imidazole-4-carboxylate + ADP + 2 H+ + Phosphate in the cytosol. Phosphoribosylaminoimidazole carboxylase  ATP dependent, encoded by WP_093359263.1 and WP_093359265.1.

Amino Acid Metabolism
- L-Alanine + H2O + Nicotinamide adenine dinucleotide → H+ + Nicotinamide adenine dinucleotide - reduced + Ammonium + Pyruvate in the cytosol. L-alanine dehydrogenase (EC 1.4.1.1), encoded by WP_093361064.1.
- N2-Acetyl-L-ornithine + L-Glutamate ⇌ N-Acetyl-L-glutamate + Ornithine in the cytosol. Ornithine transacetylase (EC 2.3.1.35), encoded by WP_093359817.1 or WP_093361480.1.

Stickland Reaction
- 2-Oxoglutarate + D-Alanine ⇌ D-Glutamate + Pyruvate in the cytosol. D-alanine transaminase (EC 2.6.1.21), encoded by WP_093362271.1.

Redox Metabolism
- Formaldehyde + H2O + Nicotinamide adenine dinucleotide → Formate + 2 H+ + Nicotinamide adenine dinucleotide - reduced in the cytosol. Aldehyde dehydrogenase  formaldehyde  NAD (EC 1.2.1.46), encoded by WP_093362556.1 or WP_093362671.1.

beta-Alanine metabolism
- Beta-Alanine + Pyruvate ⇌ L-Alanine + Malonate semialdehyde in the cytosol. B alanine pyruvate aminotransferase (EC 2.6.1.18), no gene assigned.

Glycine, serine and threonine metabolism
- Betaine aldehyde + H2O + Nicotinamide adenine dinucleotide → Glycine betaine + 2 H+ + Nicotinamide adenine dinucleotide - reduced in the cytosol. Betaine-aldehyde dehydrogenase (EC 1.2.1.8), encoded by WP_093359350.1 or WP_093362556.1.
- Glycine + H+ + Lipoylprotein → CO2 + S Aminomethyldihydrolipoylprotein in the cytosol. Glycine-cleavage complex (EC 1.4.4.2), encoded by WP_093361954.1.

Alternate Carbon and Nitrogen source, Amines and Polyamines Metabolism
- Betaine aldehyde + H2O + Nicotinamide adenine dinucleotide phosphate → Glycine betaine + 2 H+ + Nicotinamide adenine dinucleotide phosphate - reduced in the cytosol. Betaine-aldehyde dehydrogenase (EC 1.2.1.8), encoded by WP_093359350.1.
- H2O + Choline sulfate → Choline + H+ + Sulfate in the cytosol. CHOLINE-SULFATASE-RXN (EC 3.1.6.6), encoded by WP_093362656.1.

Starch and sucrose metabolism
- H2O + Cellobiose → 2 D-Glucose in the cytosol. Beta-glucosidase (EC 3.2.1.74), encoded by WP_093362668.1.
- H2O + Maltose → 2 D-Glucose in the cytosol. Alpha glucosidase (EC 3.2.1.20), encoded by WP_093360973.1.

Aromatic Compound degradation
- H2O + Nicotinamide adenine dinucleotide + Benzaldehyde → 2 H+ + Nicotinamide adenine dinucleotide - reduced + Benzoate in the cytosol. Benzaldehyde dehydrogenase (EC 1.2.1.29), encoded by WP_093358552.1.
- H2O + Nicotinamide adenine dinucleotide + 4-Hydroxybenzaldehyde → 4-Hydroxybenzoate + 2 H+ + Nicotinamide adenine dinucleotide - reduced in the cytosol. VNDH 2 (EC 1.2.1.64), encoded by WP_093358552.1.

Other Amino Acid Metabolism
- Choline + Nicotinamide adenine dinucleotide → Betaine aldehyde + H+ + Nicotinamide adenine dinucleotide - reduced in the cytosol. Choline dehydrogenase (EC 1.1.1.1), encoded by WP_093358980.1 or WP_093359351.1 or WP_093360063.1.
- D-Alanine + H2O + O2 → Hydrogen peroxide + Ammonium + Pyruvate in the cytosol. D amino acid oxidase (EC 1.4.3.3), encoded by WP_093362167.1.

Other function
- Choline + Flavin adenine dinucleotide oxidized → Betaine aldehyde + Flavin adenine dinucleotide reduced in the cytosol. Choline dehydrogenase  FAD dependent (EC 1.1.99.1), encoded by WP_093358554.1.

Folate biosynthesis
- Dihydroneopterin → Glycolaldehyde + 2 Amino 4 hydroxy 6 hydroxymethyl 7 8 dihydropteridine in the cytosol. Dihydroneopterin aldolase, encoded by WP_093362353.1.
- 4-Aminobenzoate + 2 Amino 4 hydroxy 6 hydroxymethyl 7 8 dihydropteridine → Dihydropteroate + H2O in the cytosol. Dihydropteroate synthase, encoded by WP_093362048.1.

Riboflavin metabolism
- GTP + 3 H2O → Formate + 2 H+ + Diphosphate + 2 5 Diamino 6 hydroxy 4 5 phosphoribosylamino pyrimidine in the cytosol. GTP cyclohydrolase II, encoded by WP_093360617.1 or WP_093361195.1 or WP_093361308.1.
- H+ + H2O + 2 5 Diamino 6 hydroxy 4 5 phosphoribosylamino pyrimidine → 5-Amino-6-(5'-phosphoribosylamino)uracil + Ammonium in the cytosol. Diaminohydroxyphosphoribosylaminopyrimidine deaminase, encoded by WP_093361000.1.

Fatty Acid Metabolism
- 3 H+ + Malonyl-CoA + 2 Nicotinamide adenine dinucleotide phosphate - reduced + Octadecanoate (n-C18:0) → CO2 + Coenzyme A + H2O + 2 Nicotinamide adenine dinucleotide phosphate + Arachidic acid in the cytosol. FAS200, no gene assigned.
- H2O + Phosphatidylethanolamine (dihexadecanoyl, n-C16:0) → 2-Acyl-sn-glycero-3-phosphoethanolamine (n-C16:0) + H+ + Hexadecanoate (n-C16:0) in the cytosol. PLIPA1E160 (EC 3.1.1.32), no gene assigned.

Methane metabolism
- Formate + Nicotinamide adenine dinucleotide → CO2 + Nicotinamide adenine dinucleotide - reduced in the cytosol. Formate dehydrogenase (EC 1.2.1.2), encoded by WP_093358442.1 and WP_093358450.1.

Wood Ljungadhl Pathway
- CO2 + H+ + Ferredoxin (reduced form 4:2) → Formate + Ferredoxin (oxidized form 4:2) in the cytosol. Formate Dehydrogenase(Ferredoxin dependent), encoded by WP_093358450.1.

Membrane bioenergetics
- FMN + H+ + Nicotinamide adenine dinucleotide phosphate - reduced → Nicotinamide adenine dinucleotide phosphate + Flavin mononucleotide reduced in the cytosol. FMN reductase  NADPH dependent, no gene assigned.

Putative Transporters
- D-Galactarate [extracellular space] + H+ [extracellular space] ⇌ D-Galactarate [cytosol] + H+ [cytosol]. D-galactarte transport via proton symport, reversible, no gene assigned.
- 4-Aminobutanoate [cytosol] + L-Glutamate [extracellular space] ⇌ L-Glutamate [cytosol] + 4-Aminobutanoate [extracellular space]. 4-aminobutyrate/glutamate antiport, no gene assigned.

One carbon pool by folate
- 5,6,7,8-Tetrahydrofolate + S Aminomethyldihydrolipoylprotein → 5,10-Methylenetetrahydrofolate + Ammonium + Dihydrolipolprotein in the cytosol. Glycine cleavage complex (EC 2.1.2.10), encoded by WP_093361979.1.

Glucan Metabolism
- 3 H2O + Beta-1,3/1,4-glucan (Barley, n=4, Glc beta1->3,4 Glc) → 4 D-Glucose in the cytosol. Glucan hydrolysis by beta-1,4- and beta-1,3 glucosidase, encoded by WP_093362668.1.
- 5 H2O + Beta-1,3/1,4-glucan (Barley, n=6, Glc beta1->3,4 Glc) → 6 D-Glucose in the cytosol. Glucan hydrolysis by beta-1,4- and beta-1,3 glucosidase, encoded by WP_093362668.1.

Glyoxylate Metabolism
- Glyoxylate + H+ + Nicotinamide adenine dinucleotide - reduced → Glycolate + Nicotinamide adenine dinucleotide in the cytosol. Glycolate dehydrogenase (NAD) (EC 1.1.1.79), encoded by WP_093359665.1.
- Glyoxylate + H+ + Nicotinamide adenine dinucleotide phosphate - reduced → Glycolate + Nicotinamide adenine dinucleotide phosphate in the cytosol. Glycolate dehydrogenase (NADP) (EC 1.1.1.79), encoded by WP_093359665.1.

Purine metabolism
- Guanosine + H2O → Guanine + D-Ribose in the cytosol. Gnnuc (EC 3.2.2.8), encoded by WP_093359083.1.

Glutathione metabolism
- 2 Reduced glutathione + Hydrogen peroxide → Oxidized glutathione + 2 H2O in the cytosol. Glutathione peridoxase (EC 1.11.1.9), encoded by WP_093359310.1.

Fatty acid elongation
- Acetyl-CoA + 20 H+ + 7 Malonyl-CoA + 14 Nicotinamide adenine dinucleotide phosphate - reduced → 7 CO2 + 8 Coenzyme A + 6 H2O + Hexadecanoate (n-C16:0) + 14 Nicotinamide adenine dinucleotide phosphate in the cytosol. B-ketoacyl synthetase (palmitate, n-C16:0) (EC 2.3.1.85), encoded by WP_093359050.1 and WP_093360378.1.

Channel-type facilitator
- Potassium [cytosol] + H+ [extracellular space] → H+ [cytosol] + Potassium [extracellular space]. Potassium transport out via proton antiport, encoded by WP_093359906.1 or WP_093359907.1 or WP_093359908.1 or WP_093359909.1 or WP_093359992.1 or WP_093360125.1.

Laminarine Metabolism
- H2O + Laminaribiose → 2 D-Glucose in the cytosol. Laminaribiase, encoded by WP_093362668.1.

Photosynthesis
- H+ + Nicotinamide adenine dinucleotide phosphate - reduced + 0.5 O2 → H2O + Nicotinamide adenine dinucleotide phosphate in the cytosol. Mehler reaction (EC 1.6.3.2), encoded by WP_093360048.1.

Inositol phosphate metabolism
- D-Glucose 6-phosphate → 1D-myo-Inositol 1-phosphate in the cytosol. Myo Inositol 1 phosphate synthase (EC 5.5.1.4), no gene assigned.

1 2 Propanediol Catabolism
- Coenzyme A + Nicotinamide adenine dinucleotide + Propanal ⇌ H+ + Nicotinamide adenine dinucleotide - reduced + Propanoyl-CoA in the cytosol. Methylmalonate-semialdehyde dehydrogenase (propanol) (EC 1.2.1.87), encoded by WP_093359144.1.

Inositol Metabolism
- Coenzyme A + Malonate semialdehyde + Nicotinamide adenine dinucleotide → Acetyl-CoA + CO2 + Nicotinamide adenine dinucleotide - reduced in the cytosol. Methylmalonate-semialdehyde dehydrogenase (malonic semialdehyde) (EC 1.2.1.27), encoded by WP_093359144.1.

Mannitol Metabolism
- Nicotinamide adenine dinucleotide + D-Mannitol → D-Fructose + H+ + Nicotinamide adenine dinucleotide - reduced in the cytosol. Mannitol dehydrogenase (fructose) (EC 1.1.1.67), encoded by WP_093361520.1.
- Nicotinamide adenine dinucleotide + D-Mannitol ⇌ H+ + D-Mannose + Nicotinamide adenine dinucleotide - reduced in the cytosol. Mannitol dehydrogenase (EC 1.1.1.255), encoded by WP_093361520.1.

Sugar Metabolism
- Maltoheptaose → Maltooligosyltrehalose in the cytosol. MOTS, encoded by WP_093360943.1.
- H2O + Maltooligosyltrehalose → Maltopentaose + Trehalose in the cytosol. MOTH, no gene assigned.

Other
- H+ + Ammonia ⇌ Ammonium in the cytosol. Ammomnium proton dissociation, spontaneous (no gene).

Biomass and maintenance functions
- ATP + H2O → ADP + H+ + Phosphate in the cytosol. Nucleoside-triphosphatase (ATP) (EC 3.6.4.9), encoded by WP_093361498.1 or WP_093361604.1 or WP_093361974.1.
- ATP + H2O → ADP + H+ + Phosphate in the cytosol. ATP maintenance requirement (EC 3.6.1.15, 3.6.1.3, 3.6.1.5), spontaneous (no gene).

ORN transport
- ATP [cytosol] + H2O [cytosol] + Ornithine [extracellular space] → ADP [cytosol] + H+ [cytosol] + Ornithine [cytosol] + Phosphate [cytosol]. Ornithine transport via ABC system (EC 3.6.3.21), encoded by WP_093360724.1 and WP_093360725.1 and WP_093360726.1 and WP_093360816.1.

Gluconeogenesis
- H+ + Pyruvate + Lipoamide → CO2 + S-Acetyldihydrolipoamide in the cytosol. Pyruvate dehydrogenase (lipoamide) (EC 1.2.4.1), encoded by WP_093359157.1 or WP_093361224.1.
- Coenzyme A + S-Acetyldihydrolipoamide ⇌ Acetyl-CoA + Dihydrolipoamide in the cytosol. Pyruvate dehydrogenase (dihydrolipoamide) reversible (EC 2.3.1.12), encoded by WP_093358607.1.

Respiration
- ATP + Diphosphate → ADP + Inorganic triphosphate in the cytosol. Polyphosphate kinase, encoded by WP_093358315.1 or WP_093360655.1.
- ATP + Phosphate → ADP + Diphosphate in the cytosol. Polyphosphate kinase, encoded by WP_093358315.1.

Calvin cycle/Pentose phosphate pathway
- ATP + D-Ribulose 5-phosphate → ADP + H+ + D-Ribulose 1,5-bisphosphate in the cytosol. Phosphoribulokinase (EC 2.7.1.19), no gene assigned.

Vitamin B6 metabolism
- O2 + Pyridoxine → Hydrogen peroxide + Pyridoxal in the cytosol. Pyridoxine oxidase (EC 1.4.3.5), encoded by WP_093359099.1.

Pyridoxine Metabolism
- 2 Hydrogen peroxide + Pyridoxamine → 2 H2O + Ammonium + 0.5 O2 + Pyridoxal in the cytosol. Pyridoxal oxidase (EC 1.4.3.5), encoded by WP_093359099.1.

Raffinose Metabolism
- H2O + Raffinose → D-Fructose + Melibiose in the cytosol. Raffinose hydrolyzing enzyme (EC 3.2.1.26), encoded by WP_093360631.1.

Carbon fixation
- O2 + D-Ribulose 1,5-bisphosphate → 2-Phosphoglycolate + 3-Phospho-D-glycerate + 2 H+ in the cytosol. Ribulose-bisphosphate carboxylase (EC 4.1.1.39), encoded by WP_093361158.1 and WP_093361159.1.

Secondary transporters
- H+ [extracellular space] + D-Sorbitol [extracellular space] → H+ [cytosol] + D-Sorbitol [cytosol]. D sorbitol transport in via proton symport, no gene assigned.

Cofactor Metabolism
- Isochorismate + Succinic semialdehyde → 2-Succinyl-6-hydroxy-2,4-cyclohexadiene-1-carboxylate + Pyruvate in the cytosol. SHCHCS, no gene assigned.

Glycogen and sucrose metabolism
- D-Fructose 6-phosphate + UDPglucose → H+ + Sucrose 6-phosphate + UDP in the cytosol. Sucrose phosphate synthase (EC 2.4.1.14), encoded by WP_093360320.1.

Alanine, aspartate and glutamate metabolism
- Pyruvate + L-Serine ⇌ L-Alanine + Hydroxypyruvate in the cytosol. Serine-pyruvate aminotransferase (EC 2.6.1.51), encoded by WP_093359674.1.

Oxidoreduction of electron transfer metabolites
- H+ + Nicotinamide adenine dinucleotide phosphate - reduced + Succinyl-CoA ⇌ Coenzyme A + Nicotinamide adenine dinucleotide phosphate + Succinic semialdehyde in the cytosol. Succinyl-coA reductase (NADPH) (EC 1.2.1.76), encoded by WP_093358556.1.

SUCC transport
- ATP [cytosol] + H2O [cytosol] + Succinate [extracellular space] → ADP [cytosol] + H+ [cytosol] + Phosphate [cytosol] + Succinate [cytosol]. Succinate transport via ABC system, encoded by WP_093362715.1.

FUM transport
- Succinate [cytosol] + Fumarate [extracellular space] ⇌ Fumarate [cytosol] + Succinate [extracellular space]. Succinate:fumarate antiporter, no gene assigned.

Cofactor and Prosthetic Group Metabolism
- Hydrogen peroxide + Reduced thioredoxin → 2 H2O + Oxidized thioredoxin in the cytosol. Hydrogen peroxide reductase (thioredoxin) (EC 1.11.1.16), encoded by (WP_089234604.1 and WP_093359163.1) or (WP_093359163.1 and WP_093362375.1).

Pyrimidine metabolism
- DUMP + H+ + 5,10-Methylenetetrahydrofolate + Nicotinamide adenine dinucleotide phosphate - reduced → DTMP + Nicotinamide adenine dinucleotide phosphate + 5,6,7,8-Tetrahydrofolate in the cytosol. Thymidylate synthase (FAD dependent) (EC 2.1.1.148), encoded by WP_093359941.1.

Thiamine metabolism
- H2O + Thiamin → 4-Amino-5-hydroxymethyl-2-methylpyrimidine + 4-Methyl-5-(2-hydroxyethyl)-thiazole + H+ in the cytosol. Thiaminase (EC 3.5.99.2), no gene assigned.

Tryptophan metabolism
- 2-Oxoglutarate + L-Tryptophan ⇌ L-Glutamate + Indolepyruvate in the cytosol. Tryptophan transaminase (EC 2.6.1.27), encoded by WP_093358256.1 or WP_093359850.1 or WP_093360359.1.

UREA CYCLE
- 2 H+ + H2O + Urea → CO2 + 2 Ammonium in the cytosol. Urease (EC 3.5.1.5), encoded by (WP_093359715.1 and WP_093359717.1 and WP_093359718.1) or (WP_093359712.1 and WP_093359713.1 and WP_093359714.1 and WP_093359715.1 and WP_093359717.1 and WP_093359718.1 and WP_093359719.1).

Transport, ABC system
- ATP [cytosol] + H2O [cytosol] + Urea [periplasm] → ADP [cytosol] + H+ [cytosol] + Phosphate [cytosol] + Urea [cytosol]. Urea transport via ABC system (periplasm), encoded by WP_093358379.1 and WP_093359633.1 and WP_093359634.1 and WP_093359635.1 and WP_093359637.1.